# Protein translocation > peroxisome > importomer translocation system

Organism: Lotus japonicus
Source: MapMan bin assignment (MapMan store resource 543)

Protein translocation > peroxisome > importomer translocation system > cargo-receptor system (2):
lotjagi3g1v0330100, lotjagi6g1v0322600

Protein translocation > peroxisome > importomer translocation system > cargo-receptor docking complex (4):
- lotjagi1g1v0180600
- lotjagi3g1v0030000
- lotjagi3g1v0501100_lc
- lotjagi4g1v0234700

Protein translocation > peroxisome > importomer translocation system > receptor monoubiquitination system (4):
lotjagi1g1v0401300, lotjagi1g1v0784200, lotjagi3g1v0191400, lotjagi3g1v0463300

Protein translocation > peroxisome > importomer translocation system > receptor polyubiquitination system (2):
- lotjagi3g1v0368100
- lotjagi5g1v0046000

Protein translocation > peroxisome > importomer translocation system > receptor export system (3):
lotjagi1g1v0767600 lotjagi1g1v0644800 lotjagi4g1v0086200

Identifier: 23.4.1
Parent bin: Protein translocation > peroxisome
Child terms with annotated genes: Protein translocation > peroxisome > importomer translocation system > cargo-receptor system (2); Protein translocation > peroxisome > importomer translocation system > cargo-receptor docking complex (4); Protein translocation > peroxisome > importomer translocation system > receptor monoubiquitination system (4); Protein translocation > peroxisome > importomer translocation system > receptor polyubiquitination system (2); Protein translocation > peroxisome > importomer translocation system > receptor export system (3)
